NAD biosynthesis in Gloeothece verrucosa PCC 7822

Genome GCF_000147335.1 (Cyanobacteriota); 7 of 9 orthologous groups present.

- NadB, Aspartate oxidase (COG0029; EC 1.4.3.16): CYAN7822_RS21610 (WP_013324380.1, 563 aa)
  L-aspartate + O2 = iminosuccinate + H2O2
- NadA, Quinolinate synthase (COG0379; EC 2.5.1.72): CYAN7822_RS06815 (WP_013321503.1, 323 aa)
  iminosuccinate + dihydroxyacetone phosphate = quinolinate + phosphate + 2 H2O + H(+)
- NadC, Nicotinate-nucleotide pyrophosphorylase (COG0157; EC 2.4.2.19): CYAN7822_RS19455 (WP_013323963.1, 282 aa), CYAN7822_RS20635 (WP_041933887.1, 282 aa)
  nicotinate beta-D-ribonucleotide + CO2 + diphosphate = quinolinate + 5-phospho-alpha-D-ribose 1-diphosphate + 2 H(+)
- PncB, Nicotinate phosphoribosyltransferase (COG1488; EC 6.3.4.21): CYAN7822_RS08455 (WP_013321831.1, 459 aa)
  5-phospho-alpha-D-ribose 1-diphosphate + nicotinate + ATP + H2O = nicotinate beta-D-ribonucleotide + ADP + phosphate + diphosphate
- NadD, Nicotinate mononucleotide adenylyltransferase (COG1057; EC 2.7.7.18): CYAN7822_RS08450 (WP_041933597.1, 188 aa)
  nicotinate beta-D-ribonucleotide + ATP + H(+) = deamido-NAD(+) + diphosphate
- NadE, NAD+ synthase (COG0171; EC 6.3.1.5): CYAN7822_RS08440 (WP_013321828.1, 561 aa)
  deamido-NAD(+) + NH4(+) + ATP = AMP + diphosphate + NAD(+) + H(+)
- PncC, Nicotinamide mononucleotide deamidase (COG1546; EC 3.5.1.42): CYAN7822_RS07130 (WP_013321566.1, 417 aa)
  beta-nicotinamide D-ribonucleotide + H2O = nicotinate beta-D-ribonucleotide + NH4(+)
Not found in this genome: NadR (COG1056), NadR3 (COG3172)
